TCA cycle in Chromohalobacter salexigens DSM 3043

Genome GCF_000055785.1 (Gammaproteobacteria); 14 of 16 orthologous groups present.

- GltA, Citrate synthase (COG0372; EC 2.3.3.16): CSAL_RS06165 (WP_011506513.1, 428 aa), CSAL_RS12280 (WP_011507713.1, 375 aa)
- AcnA, Aconitase A (COG1048; EC 4.2.1.3): CSAL_RS14970 (WP_011508253.1, 910 aa)
- AcnB, Aconitase B (COG1049; EC 4.2.1.3): CSAL_RS10470 (WP_011507355.1, 867 aa)
- IcdM, Isocitrate dehydrogenase (COG2838; EC 1.1.1.42): CSAL_RS02720 (WP_011505833.1, 744 aa)
- LeuB, Isocitrate dehydrogenase (COG0473; EC 1.1.1.42): CSAL_RS07280 (WP_011506734.1, 338 aa), CSAL_RS12435 (WP_043558529.1, 359 aa), CSAL_RS14055 (WP_011508069.1, 363 aa)
- SucA, 2-oxoglutarate dehydrogenase complex, dehydrogenase (E1) component (COG0567; EC 1.2.4.2): CSAL_RS06190 (WP_011506518.1, 943 aa)
- SucD, Succinyl-CoA synthetase, alpha subunit (COG0074; EC 6.2.1.5): CSAL_RS06210 (WP_011506522.1, 290 aa)
- SucC, Succinyl-CoA synthetase, beta subunit (COG0045; EC 6.2.1.5): CSAL_RS06205 (WP_035411545.1, 388 aa)
- SdhA, Succinate dehydrogenase, flavoprotein subunit (COG1053; EC 1.3.5.1): CSAL_RS06180 (WP_011506516.1, 590 aa)
- SdhB/FrdB, Succinate dehydrogenase, Fe-S protein subunit (COG0479; EC 1.3.5.1): CSAL_RS06185 (WP_011506517.1, 236 aa)
- TtdA, Fumarate hydratase class I, N-terminal domain (COG1951; EC 4.2.1.2): CSAL_RS09315 (WP_011507132.1, 501 aa)
- FumA, Fumarate hydratase class I, C-terminal domain (COG1838; EC 4.2.1.2): CSAL_RS09315 (WP_011507132.1, 501 aa)
- FumC, Fumarase hydratase, class II (COG0114; EC 4.2.1.2): CSAL_RS10730 (WP_011507405.1, 459 aa)
- AllD, Malate dehydrogenase (COG2055; EC 1.1.1.37): CSAL_RS08880 (WP_011507050.1, 355 aa), CSAL_RS08975 (WP_011507069.1, 333 aa)
Not found in this genome: Icd (COG0538), Mdh (COG0039)
